# Chromatin organisation > chromatin structure > DNA wrapping > histone (H2A)

Organism: Actinidia chinensis
Source: MapMan bin assignment (PLAZA 5.0)

Genes assigned to this bin (24):
- Actinidia05135
- Actinidia08819
- Actinidia30899
- Actinidia05682
- Actinidia19974
- Actinidia16004
- Actinidia03784
- Actinidia10700
- Actinidia05738
- Actinidia22021
- Actinidia35310
- Actinidia24295
- Actinidia35311
- Actinidia33856
- Actinidia09952
- Actinidia09053
- Actinidia13125
- Actinidia05296
- Actinidia14368
- Actinidia40440
- Actinidia07443
- Actinidia23678
- Actinidia00710
- Actinidia26416

Identifier: 12.1.1.1
Parent bin: Chromatin organisation > chromatin structure > DNA wrapping
